# Butanoate metabolism - Phocoena sinus (vaquita)
KEGG pathway psiu00650
Organism: Phocoena sinus (vaquita) (Eukaryotes > Animals > Mammals > Artiodactyla)
The steps and any description are KEGG's general ones. This genome's genes are matched to them by orthology.
Class: Metabolism > Carbohydrate metabolism

## GABA (gamma-Aminobutyrate) shunt (module M00027, complete in this genome)
(1) L-Glutamate => 4-Aminobutanoate. L-Glutamate <=> 4-Aminobutanoate + CO2 (R00261, EC 4.1.1.15). Catalysed by glutamate decarboxylase: 116739063, GAD2 (116749052), GAD1 (116756612).
(2) 4-Aminobutanoate <=> Succinate semialdehyde. 4-Aminobutanoate + 2-Oxoglutarate <=> Succinate semialdehyde + L-Glutamate (R01648, EC 2.6.1.19). Catalysed by 4-aminobutyrate aminotransferase / (S)-3-amino-2-methylpropionate transaminase: ABAT (116739783).
(3) Succinate semialdehyde => Succinate. Succinate semialdehyde + NAD+ + H2O <=> Succinate + NADH + H+ (R00713, EC 1.2.1.24). Catalysed by succinate-semialdehyde dehydrogenase: ALDH5A1 (116761577).

## Ketone body biosynthesis, acetyl-CoA => acetoacetate/3-hydroxybutyrate/acetone (module M00088, partly present)
(1) Acetyl-CoA <=> Acetoacetyl-CoA. 2 Acetyl-CoA <=> CoA + Acetoacetyl-CoA (R00238, EC 2.3.1.9). Catalysed by acetyl-CoA C-acetyltransferase: ACAT1 (116758853), ACAT2 (116763348).
(2) Acetoacetyl-CoA + Acetyl-CoA => (S)-3-Hydroxy-3-methylglutaryl-CoA. (S)-3-Hydroxy-3-methylglutaryl-CoA + CoA <=> Acetyl-CoA + H2O + Acetoacetyl-CoA (R01978, EC 2.3.3.10). Catalysed by hydroxymethylglutaryl-CoA synthase: HMGCS1 (116751889), HMGCS2 (116761774).
(3) (S)-3-Hydroxy-3-methylglutaryl-CoA => Acetoacetate + Acetyl-CoA. (S)-3-Hydroxy-3-methylglutaryl-CoA <=> Acetyl-CoA + Acetoacetate (R01360, EC 4.1.3.4). Catalysed by hydroxymethylglutaryl-CoA lyase: HMGCL (116753408), HMGCLL1 (116762474).
(4) Acetoacetate <=> (R)-3-Hydroxybutanoate. (R)-3-Hydroxybutanoate + NAD+ <=> Acetoacetate + NADH + H+ (R01361, EC 1.1.1.30). Catalysed by 3-hydroxybutyrate dehydrogenase: BDH1 (116752634).
(5) From the product of step 3: Acetoacetate => Acetone. Reaction R01366. No gene is listed for this step.

## Further reactions
Acetoacetate <=> Acetoacetyl-CoA. Succinyl-CoA + Acetoacetate <=> Succinate + Acetoacetyl-CoA (R00410, EC 2.8.3.5). Catalysed by 3-oxoacid CoA-transferase: 116743972, OXCT1 (116751209), 116757696.
Acetoacetate => Acetoacetyl-CoA. ATP + Acetoacetate + CoA <=> AMP + Diphosphate + Acetoacetyl-CoA (R01357, EC 6.2.1.16). Catalysed by acetoacetyl-CoA synthetase: AACS (116765149).
Butanoyl-CoA => Crotonoyl-CoA. Butanoyl-CoA + FAD <=> FADH2 + Crotonoyl-CoA (R01175, EC 1.3.8.1). Catalysed by butyryl-CoA dehydrogenase: ACADS (116739314).
Butanoic acid => Butanoyl-CoA. ATP + Butanoic acid + CoA <=> AMP + Diphosphate + Butanoyl-CoA (R01176, EC 6.2.1.2). Catalysed by medium-chain acyl-CoA synthetase: ACSM3 (116740087), 116740477; medium-chain acyl-CoA ligase / lipoate-activating enzyme: 116739913, 116739914.
Crotonoyl-CoA <=> (S)-3-Hydroxybutanoyl-CoA. (S)-3-Hydroxybutanoyl-CoA <=> Crotonoyl-CoA + H2O (R03026, EC 4.2.1.17). Catalysed by enoyl-CoA hydratase: ECHS1 (116741960); enoyl-CoA hydratase / 3-hydroxyacyl-CoA dehydrogenase / 3,2-trans-enoyl-CoA isomerase: EHHADH (116753374); enoyl-CoA hydratase / long-chain 3-hydroxyacyl-CoA dehydrogenase: HADHA (116764788).
(S)-3-Hydroxybutanoyl-CoA <=> Acetoacetyl-CoA. (S)-3-Hydroxybutanoyl-CoA + NAD+ <=> Acetoacetyl-CoA + NADH + H+ (R01975, EC 1.1.1.35). Catalysed by 3-hydroxyacyl-CoA dehydrogenase: HADH (116753892); enoyl-CoA hydratase / 3-hydroxyacyl-CoA dehydrogenase / 3,2-trans-enoyl-CoA isomerase: EHHADH.
2-Oxoglutarate => 2-Hydroxyglutarate. 2-Hydroxyglutarate + FAD <=> 2-Oxoglutarate + FADH2 (R03534, EC 1.1.99.2). Catalysed by 2-hydroxyglutarate dehydrogenase: L2HGDH (116746671).

## Modules complete in this genome
GABA (gamma-Aminobutyrate) shunt (M00027)
